EMBL GEMs bacterium A52C2: Pentose phosphate pathway
Organism: bacterium A52C2
12 reactions and 11 genes.
The model file names no subsystems; reactions are grouped by the subsystem or pathway that their identifiers have in BiGG, VMH, KEGG or MetaCyc, so a group may be only a fragment of its pathway.

- Sedoheptulose 1,7-bisphosphate <=> Dihydroxyacetone phosphate + D-Erythrose 4-phosphate in the cytosol. Sedoheptulose 1,7-bisphosphate D-glyceraldehyde-3-phosphate-lyase (EC 4.1.2.13), encoded by WP_092495786.1 or WP_092499167.1.
- Glyceraldehyde 3-phosphate + Sedoheptulose 7-phosphate <=> D-Erythrose 4-phosphate + D-Fructose 6-phosphate in the cytosol. Transaldolase (EC 2.2.1.2), encoded by WP_092495425.1.
- D-Erythrose 4-phosphate + D-Xylulose 5-phosphate <=> D-Fructose 6-phosphate + Glyceraldehyde 3-phosphate in the cytosol. Transketolase (EC 2.2.1.1), encoded by WP_092494579.1.
- Alpha-D-Ribose 5-phosphate + D-Xylulose 5-phosphate <=> Glyceraldehyde 3-phosphate + Sedoheptulose 7-phosphate in the cytosol. Transketolase (EC 2.2.1.1), encoded by WP_092494579.1.
- D-Glucose 6-phosphate + NADP+ <=> 6-phospho-D-glucono-1,5-lactone + H+ + NADPH in the cytosol. Glucose 6-phosphate dehydrogenase (EC 1.1.1.49), encoded by WP_092498005.1.
- 6-phospho-D-glucono-1,5-lactone + H2O => 6-Phospho-D-gluconate + H+ in the cytosol. 6-phosphogluconolactonase (EC 3.1.1.31), encoded by WP_092495592.1.
- 6-Phospho-D-gluconate => 2-Dehydro-3-deoxy-D-gluconate 6-phosphate + H2O in the cytosol. 6-phosphogluconate dehydratase (EC 4.2.1.12), encoded by WP_092498007.1.
- 2-Dehydro-3-deoxy-D-gluconate 6-phosphate => Glyceraldehyde 3-phosphate + Pyruvate in the cytosol. 2-dehydro-3-deoxy-phosphogluconate aldolase (EC 4.1.2.55), encoded by WP_092498009.1.
- D-Glucose 6-phosphate <=> Beta D glucose 6 phosphate in the cytosol. Glucose 6 phosphate isomerase (EC 5.3.1.9), encoded by WP_092498011.1.
- NADP+ + Beta D glucose 6 phosphate => 6-phospho-D-glucono-1,5-lactone + H+ + NADPH in the cytosol. Beta-D-Glucose-6-phosphate NADP+ 1-oxoreductase (EC 1.1.1.49), encoded by WP_092498005.1.
- Alpha-D-Ribose 5-phosphate <=> D-Ribulose 5-phosphate in the cytosol. Ribose-5-phosphate isomerase (EC 5.3.1.6), encoded by WP_092499359.1.
- D-Ribulose 5-phosphate <=> D-Xylulose 5-phosphate in the cytosol. Ribulose 5-phosphate 3-epimerase (EC 5.1.3.1), encoded by WP_092495473.1.

Genes: WP_092498009.1, WP_092498007.1, WP_092495786.1, WP_092499167.1, WP_092498005.1, WP_092498011.1, WP_092495592.1, WP_092495473.1, WP_092499359.1, WP_092495425.1, WP_092494579.1